Pentose phosphate pathway in Coprococcus comes ERR1022476
Subsystem of AGORA2 Coprococcus comes ERR1022476, a genome-scale metabolic model of Coprococcus comes ERR1022476, version 2.01. It holds 17 reactions and 20 genes.

1. Deoxyribokinase, EC 2.7.1.15
   ATP + 2-deoxy-D-ribose -> 2-deoxy-D-ribose 5-phosphate(2-) + ADP + H+  (cytosol)
   Genes: ERR1022476.contigs.RAST.CDS.2905 or ERR1022476.contigs.RAST.CDS.2648

2. 2-Deoxy-D-Ribose 1-Phosphate 1, 5-Phosphomutase Ec:5.4.2.7
   2-Deoxy-D-ribose 1-phosphate <-> 2-deoxy-D-ribose 5-phosphate(2-)  (cytosol)
   Genes: ERR1022476.contigs.RAST.CDS.267

3. 2-dehydro-3-deoxy-D-gluconate-6-phosphate, EC 4.1.2.14
   2-Dehydro-3-deoxy-D-gluconate 6-phosphate <-> Glyceraldehyde 3-phosphate + Pyruvate  (cytosol)
   Genes: ERR1022476.contigs.RAST.CDS.2139 and ERR1022476.contigs.RAST.CDS.2139

4. Transaldolase, EC 2.2.1.2
   Glyceraldehyde 3-phosphate + Sedoheptulose 7-phosphate <-> D-Erythrose 4-phosphate + D-Fructose 6-phosphate  (cytosol)
   Genes: ERR1022476.contigs.RAST.CDS.191

5. Sedoheptulose 1,7-bisphosphate D-glyceraldehyde-3-phosphate-lyase, EC 4.1.2.13
   Sedoheptulose 1,7-bisphosphate <-> Dihydroxyacetone phosphate + D-Erythrose 4-phosphate  (cytosol)
   Genes: ERR1022476.contigs.RAST.CDS.2649 or ERR1022476.contigs.RAST.CDS.1184

6. Transketolase, EC 2.2.1.1
   D-Erythrose 4-phosphate + D-xylulose 5-phosphate(2-) <-> D-Fructose 6-phosphate + Glyceraldehyde 3-phosphate  (cytosol)
   Genes: ERR1022476.contigs.RAST.CDS.193 or ERR1022476.contigs.RAST.CDS.192

7. Transketolase, EC 2.2.1.1
   alpha-D-Ribose 5-phosphate + D-xylulose 5-phosphate(2-) <-> Glyceraldehyde 3-phosphate + Sedoheptulose 7-phosphate  (cytosol)
   Genes: ERR1022476.contigs.RAST.CDS.193 or ERR1022476.contigs.RAST.CDS.192

8. ATPSedoheptulose 7-phosphate 1-phosphotransferase, EC 2.7.1.11
   ATP + Sedoheptulose 7-phosphate -> ADP + H+ + Sedoheptulose 1,7-bisphosphate  (cytosol)
   Genes: ERR1022476.contigs.RAST.CDS.2069 or ERR1022476.contigs.RAST.CDS.747 or ERR1022476.contigs.RAST.CDS.186

9. Phosphopentomutase, EC 5.4.2.-, 5.4.2.2, 5.4.2.7
   alpha-D-Ribose 1-phosphate <-> alpha-D-Ribose 5-phosphate  (cytosol)
   Genes: ERR1022476.contigs.RAST.CDS.267

10. Phosphoribosylpyrophosphate Synthetase, EC 2.7.6.1
   ATP + alpha-D-Ribose 5-phosphate <-> AMP + H+ + 5-Phospho-alpha-D-ribose 1-diphosphate  (cytosol)
   Genes: ERR1022476.contigs.RAST.CDS.2264 or ERR1022476.contigs.RAST.CDS.776

11. Ribose-5-Phosphate Isomerase, EC 5.3.1.6
   alpha-D-Ribose 5-phosphate <-> D-ribulose 5-phosphate(2-)  (cytosol)
   Genes: ERR1022476.contigs.RAST.CDS.3132

12. Ribulose 5-Phosphate 3-Epimerase, EC 5.1.3.1
   D-ribulose 5-phosphate(2-) <-> D-xylulose 5-phosphate(2-)  (cytosol)
   Genes: ERR1022476.contigs.RAST.CDS.894

13. D-Xylulose 5-phosphate D-glyceraldehyde-3-phosphate-lyase, EC 4.1.2.22
   phosphate + D-xylulose 5-phosphate(2-) -> Acetyl phosphate + Glyceraldehyde 3-phosphate + H2O  (cytosol)
   Genes: ERR1022476.contigs.RAST.CDS.1474

14. Ribokinase, EC 2.7.1.15
   ATP + D-ribose -> ADP + H+ + alpha-D-Ribose 5-phosphate  (cytosol)
   Genes: ERR1022476.contigs.RAST.CDS.2905 or ERR1022476.contigs.RAST.CDS.2648

15. D-Ribulokinase, EC 2.7.1.47
   ATP + D-ribulose -> ADP + H+ + D-ribulose 5-phosphate(2-)  (cytosol)
   Genes: ERR1022476.contigs.RAST.CDS.2168 or ERR1022476.contigs.RAST.CDS.2167

16. L-ribulokinase (L-ribulose), EC 2.7.1.16
   ATP + L-Ribulose -> ADP + H+ + L-Ribulose 5-phosphate  (cytosol)
   Genes: ERR1022476.contigs.RAST.CDS.2167 or ERR1022476.contigs.RAST.CDS.2168

17. Xylulokinase, EC 2.7.1.17
   ATP + D-xylulose -> ADP + H+ + D-xylulose 5-phosphate(2-)  (cytosol)
   Genes: ERR1022476.contigs.RAST.CDS.2643